Organism: Rhizorhapis suberifaciens. Proteins placed by automatic annotation (unreviewed entries).

Member: 3-phospho-D-glycerate guanylyltransferase (EC 2.7.7.106). Genes: fbiD (HNQ99_001453, A0A840HU69)
  (2R)-3-phosphoglycerate + GTP + H(+) = 3-[(R)-glyceryl]-diphospho-5'-guanosine + diphosphate [RHEA:63440]

Pathway: coenzyme F420 biosynthesis (cofactor biosynthesis) in Rhizorhapis suberifaciens.
